Organism: Brassica rapa
Source: MapMan bin assignment (PLAZA 5.0)

Genes assigned to this bin (2):
- BraA02t05471Z
- BraA10t44145Z

MapMan bin: Nutrient uptake > metal homeostasis > copper > regulation > copper homeostasis regulator (SPL7)
Identifier: 25.4.3.1.1
Parent bin: Nutrient uptake > metal homeostasis > copper > regulation
